Pathway: Vitamin B6 metabolism - Candidatus Kaistella beijingensis
KEGG pathway kbe00750
Organism: Candidatus Kaistella beijingensis (Prokaryotes > Bacteria > Bacteroidota > Kaistella)
Derived from the reference map by orthology, which does not show that the pathway is active here.
Class: Metabolism > Metabolism of cofactors and vitamins

## Reactions
* 2-Oxo-3-hydroxy-4-phosphobutanoate <=> O-Phospho-4-hydroxy-L-threonine. O-Phospho-4-hydroxy-L-threonine + 2-Oxoglutarate <=> 2-Oxo-3-hydroxy-4-phosphobutanoate + L-Glutamate (R05085, EC 2.6.1.52). Catalysed by phosphoserine aminotransferase: serC (J4771_01730).
* 3-Amino-2-oxopropyl phosphate => Pyridoxine phosphate. 3-Amino-2-oxopropyl phosphate + 1-Deoxy-D-xylulose 5-phosphate <=> Pyridoxine phosphate + Orthophosphate + 2 H2O (R05838, EC 2.6.99.2). Catalysed by pyridoxine 5-phosphate synthase: J4771_05975.
* Pyridoxine phosphate => Pyridoxal phosphate. Pyridoxine phosphate + Oxygen <=> Hydrogen peroxide + Pyridoxal phosphate (R00278, EC 1.4.3.5). Catalysed by pyridoxamine 5'-phosphate oxidase: pdxH (J4771_12640).
* O-Phospho-4-hydroxy-L-threonine => 4-Hydroxy-L-threonine. O-Phospho-4-hydroxy-L-threonine + H2O <=> 4-Hydroxy-L-threonine + Orthophosphate (R05086, EC 4.2.3.1). Catalysed by threonine synthase: thrC (J4771_10065).
* Pyridoxine <=> Pyridoxal. Pyridoxine + Oxygen <=> Pyridoxal + Hydrogen peroxide (R01711, EC 1.4.3.5). Catalysed by pyridoxamine 5'-phosphate oxidase: pdxH.
* Pyridoxamine phosphate => Pyridoxal phosphate. Pyridoxamine phosphate + H2O + Oxygen <=> Pyridoxal phosphate + Ammonia + Hydrogen peroxide (R00277, EC 1.4.3.5). Catalysed by pyridoxamine 5'-phosphate oxidase: pdxH.
* Pyridoxamine <=> Pyridoxal. Pyridoxamine + H2O + Oxygen <=> Pyridoxal + Ammonia + Hydrogen peroxide (R01710, EC 1.4.3.5). Catalysed by pyridoxamine 5'-phosphate oxidase: pdxH.
